L-histidine degradation into L-glutamate in Aureitalea marina

Class: Amino-acid degradation. Proteins placed by automatic annotation (unreviewed entries).

Sub-pathway: N-formimidoyl-L-glutamate from L-histidine
Step 1 of 3: histidine ammonia-lyase (EC 4.3.1.3). Genes: BST85_04960 (A0A2S7KP08)
  L-histidine = trans-urocanate + NH4(+) [RHEA:21232]
Step 2 of 3: urocanate hydratase (EC 4.2.1.49). Genes: BST85_09050 (A0A2S7KQW8)
  4-imidazolone-5-propanoate = trans-urocanate + H2O [RHEA:13101]
Step 3 of 3: imidazolonepropionase (EC 3.5.2.7). Genes: hutI (BST85_03670, A0A2S7KN88)
  4-imidazolone-5-propanoate + H2O = N-formimidoyl-L-glutamate [RHEA:23660]

Not placed at a step:
Other members. Genes: BST85_03665 (A0A2S7KNC3)
